Porphyrin metabolism - Idiomarina sp. X4
KEGG pathway idi00860
Organism: Idiomarina sp. X4 (Prokaryotes > Bacteria > other Gammaproteobacteria > Idiomarina)
Projected from a reference pathway through KEGG orthologs, so not all of it need apply to this organism.
Class: Metabolism > Metabolism of cofactors and vitamins

[Heme biosynthesis, plants and bacteria, glutamate => heme (module M00121, complete in this genome)]
1. L-Glutamate => L-Glutamyl-tRNA(Glu). tRNA(Glu) + L-Glutamate + ATP <=> L-Glutamyl-tRNA(Glu) + Diphosphate + AMP (R05578, EC 6.1.1.17). Catalysed by glutamyl-tRNA synthetase: CWC33_09675.
2. L-Glutamyl-tRNA(Glu) => (S)-4-Amino-5-oxopentanoate. L-Glutamyl-tRNA(Glu) + NADPH + H+ <=> (S)-4-Amino-5-oxopentanoate + tRNA(Glu) + NADP+ (R04109, EC 1.2.1.70). Catalysed by glutamyl-tRNA reductase: CWC33_00840.
3. (S)-4-Amino-5-oxopentanoate => 5-Aminolevulinate. 5-Aminolevulinate <=> (S)-4-Amino-5-oxopentanoate (R02272, EC 5.4.3.8). Catalysed by glutamate-1-semialdehyde 2,1-aminomutase: hemL (CWC33_07505).
4. 5-Aminolevulinate => Porphobilinogen. 2 5-Aminolevulinate <=> Porphobilinogen + 2 H2O (R00036, EC 4.2.1.24). Catalysed by porphobilinogen synthase: CWC33_06875.
5. Porphobilinogen => Hydroxymethylbilane. 4 Porphobilinogen + H2O <=> Hydroxymethylbilane + 4 Ammonia (R00084, EC 2.5.1.61). Catalysed by hydroxymethylbilane synthase: CWC33_05815.
6. Hydroxymethylbilane => Uroporphyrinogen III. Hydroxymethylbilane <=> Uroporphyrinogen III + H2O (R03165, EC 4.2.1.75). Catalysed by uroporphyrinogen III methyltransferase / synthase: CWC33_05810.
7. Uroporphyrinogen III => Coproporphyrinogen III. Uroporphyrinogen III <=> Coproporphyrinogen III + 4 CO2 (R03197, EC 4.1.1.37). Catalysed by uroporphyrinogen decarboxylase: CWC33_07155.
8. Coproporphyrinogen III => Protoporphyrinogen IX. Coproporphyrinogen III + Oxygen <=> Protoporphyrinogen IX + 2 CO2 + 2 H2O (R03220, EC 1.3.3.3). Catalysed by coproporphyrinogen III oxidase: CWC33_05385. Alternatively: Coproporphyrinogen III + 2 S-Adenosyl-L-methionine <=> Protoporphyrinogen IX + 2 CO2 + 2 L-Methionine + 2 5'-Deoxyadenosine (R06895, EC 1.3.98.3). Catalysed by oxygen-independent coproporphyrinogen III oxidase: hemN (CWC33_04690).
9. Protoporphyrinogen IX => Protoporphyrin. Protoporphyrinogen IX + 3 Acceptor <=> Protoporphyrin + 3 Reduced acceptor (R12605, EC 1.3.99.-). Catalysed by protoporphyrinogen IX oxidase: CWC33_07515.
10. Protoporphyrin => Heme. Protoporphyrin + Fe2+ <=> Heme + 2 H+ (R00310, EC 4.98.1.1). Catalysed by protoporphyrin/coproporphyrin ferrochelatase: CWC33_06985.

[Further reactions]
* Uroporphyrinogen III => Precorrin 2. 2 S-Adenosyl-L-methionine + Uroporphyrinogen III <=> 2 S-Adenosyl-L-homocysteine + Precorrin 2 (R03194, EC 2.1.1.107). Catalysed by uroporphyrinogen III methyltransferase / synthase: CWC33_05810.
* Adenosyl cobyrinate hexaamide => Adenosyl cobinamide. ATP + Adenosyl cobyrinate hexaamide + (R)-1-Aminopropan-2-ol <=> ADP + Orthophosphate + Adenosyl cobinamide (R07302, EC 6.3.1.10). Catalysed by adenosylcobinamide-phosphate synthase: CWC33_03250.
* Adenosyl cobyrinate hexaamide => Adenosyl cobinamide phosphate. Adenosyl cobyrinate hexaamide + D-1-Aminopropan-2-ol O-phosphate + ATP <=> Adenosyl cobinamide phosphate + ADP + Orthophosphate (R06529, EC 6.3.1.10). Catalysed by adenosylcobinamide-phosphate synthase: CWC33_03250.
* Coproporphyrin III => Fe-coproporphyrin III. Fe-coproporphyrin III + 2 H+ <=> Coproporphyrin III + Fe2+ (R11329, EC 4.99.1.9). Catalysed by protoporphyrin/coproporphyrin ferrochelatase: CWC33_06985.
* Uroporphyrinogen I => Coproporphyrinogen I. Uroporphyrinogen I <=> Coproporphyrinogen I + 4 CO2 (R04972, EC 4.1.1.37). Catalysed by uroporphyrinogen decarboxylase: CWC33_07155.
* Fe2+ => Fe3+. Oxygen + 4 Fe2+ + 4 H+ <=> 4 Fe3+ + 2 H2O (R00078, EC 1.16.3.1). Catalysed by bacterioferritin: bfr (CWC33_01595), bfr (CWC33_01600).
* Heme => Heme O. Heme + H2O + trans,trans-Farnesyl diphosphate <=> Heme O + Diphosphate (R07411, EC 2.5.1.141). Catalysed by heme o synthase: CWC33_04365.
* Heme O => Heme A. Heme O + H2O + 2 Acceptor <=> Heme A + 2 Reduced acceptor (R07412, EC 1.17.99.9). Catalysed by heme a synthase: CWC33_04360.

[Modules complete in this genome]
* Heme biosynthesis, plants and bacteria, glutamate => heme (M00121)
